MapMan bin: Multi-process regulation > ppGpp (hyperphosphorylated guanylate) signalling > ppGpp hydrolase (RSH1)
Species: Citrus clementina
Database: MapMan bin assignment (PLAZA 5.0)
Identifier: 27.13.3
Parent bin: Multi-process regulation > ppGpp (hyperphosphorylated guanylate) signalling

Genes assigned to this bin (1):
- LOC18047700 (putative GTP diphosphokinase RSH1, chloroplastic)
